Organism: Streptosporangium album. Proteins placed by automatic annotation (unreviewed entries).

Member: glycerol-3-phosphate dehydrogenase [NAD(P)(+)] (EC 1.1.1.94); glycerol-3-phosphate dehydrogenase (NAD(+)) (EC 1.1.1.8). Genes: gpsA (FHR32_001304, A0A7W7RRT4)
  sn-glycerol 3-phosphate + NAD(+) = dihydroxyacetone phosphate + NADH + H(+) [RHEA:11092]
  sn-glycerol 3-phosphate + NADP(+) = dihydroxyacetone phosphate + NADPH + H(+) [RHEA:11096]

Pathway: glycerophospholipid metabolism (membrane lipid metabolism) in Streptosporangium album.
